# Bacterial chemotaxis - Rubellicoccus peritrichatus
KEGG pathway puo02030
Organism: Rubellicoccus peritrichatus (Prokaryotes > Bacteria > Verrucomicrobiota > Rubellicoccus)
Genes are placed on KEGG's reference pathway by orthology. The organism may not use every step.
Class: Cellular Processes > Cell motility

Chemotaxis is the process by which cells sense chemical gradients in their environment and then move towards more favorable conditions. In chemotaxis, events at the receptors control autophosphorylation of the CheA histidine kinase, and the phosphohistidine is the substrate for the response regulator CheY, which catalyzes the transfer of the phosphoryl group to a conserved aspartate. The resulting CheY-P can interact with the switch mechanism in the motor. This interaction causes a change in behavior, such as in direction or speed of rotation of flagella.

Interactions and regulation (reference wiring, genes placed by orthology)
- D-Ribose activates RZN69_14660 [rbsB].

Genes
- RZN69_14660: substrate-binding domain-containing protein [K10439]
- RZN69_07095: response regulator [K03413]
